One subsystem of Path2Models BMID000000140329, a genome-scale metabolic model of Listeria welshimeri serovar 6b (strain ATCC 35897 / DSM 20650 / SLCC5334): 26 reactions and 45 genes.
The model assigns no subsystems; reactions are grouped by the KEGG pathway of their KEGG reaction, so a group may be only a fragment of its pathway. Arrows are two-way because the pipeline did not curate directions.

reaction | equation | compartment | EC | gene rule | PMID
5-phosphoribosylamine:diphosphate phospho-alpha-D-ribosyltransferase (glutamate-amidating) | H2O + L-glutamine zwitterion + 5-phosphoribosyl diphosphate <=> diphosphate(3-) + 5-phosphonato-D-ribosylaminium(1-) + L-glutamate | intracellular | 2.4.2.14 | lwe1786 or MetaCyc_GI5X_1833_MONOMER | -
hydrogen-carbonate:L-glutamine amido-ligase (ADP-forming, carbamate-phosphorylating) | H2O + 2 ATP + L-glutamine zwitterion + bicarbonate <=> 2 H(+) + carbamoyl phosphate(2-) + 2 ADP + L-glutamate + phosphate | intracellular | 6.3.5.5 | lwe1854 or lwe1855 or MetaCyc_GI5X_1904_MONOMER or MetaCyc_GI5X_1905_MONOMER | -
carbamoyl-phosphate:L-aspartate carbamoyltransferase | H(+) + N-carbamoyl-L-aspartate(2-) + phosphate <=> carbamoyl phosphate(2-) + L-aspartate(1-) | intracellular | 2.1.3.2 | lwe1857 or MetaCyc_GI5X_1907_MONOMER | -
IMP:L-aspartate ligase (GDP-forming) | H(+) + IMP(2-) + L-aspartate(1-) + GTP <=> 2 H(+) + GDP(2-) + N(6)-(1,2-dicarboxylatoethyl)-AMP(4-) + phosphate | intracellular | 6.3.4.4 | lwe0046 or MetaCyc_GI5X_46_MONOMER | -
N6-(1,2-dicarboxyethyl)AMP AMP-lyase (fumarate-forming) | AMP + fumarate(2-) <=> N(6)-(1,2-dicarboxylatoethyl)-AMP(4-) | intracellular | 4.3.2.2 | lwe1791 or MetaCyc_GI5X_1838_MONOMER | -
L-aspartate:L-glutamine amido-ligase (AMP-forming) | H2O + ATP + L-glutamine zwitterion + L-aspartate(1-) <=> H(+) + diphosphate(3-) + AMP + L-asparagine zwitterion + L-glutamate | intracellular | 6.3.5.4 | lwe1682 or lwe1966 or lwe1750 or lwe1751 or MetaCyc_GI5X_1704_MONOMER | -
L-Asparagine amidohydrolase | NH4(+) + L-aspartate(1-) <=> L-asparagine zwitterion + H2O | intracellular | 3.5.1.1, 3.5.1.38, 3.5.5.4 | lwe1966 or lwe1682 or MetaCyc_GI5X_2016_MONOMER | -
L-aspartate:ammonia ligase (AMP-forming) | H(+) + diphosphate(3-) + AMP + L-asparagine zwitterion <=> NH4(+) + ATP + L-aspartate(1-) | intracellular | 6.3.1.1, 6.3.5.4 | lwe1682 or lwe1966 or MetaCyc_GI5X_1704_MONOMER | -
L-Aspartate:2-oxoglutarate aminotransferase | oxaloacetate + L-glutamate <=> 2-oxoglutarate + L-aspartate(1-) | intracellular | 2.6.1.1 | lwe1916 or MetaCyc_GI5X_1966_MONOMER or MetaCyc_GI5X_2324_MONOMER | -
L-Glutamate:NADP+ oxidoreductase (transaminating) | H(+) + 2-oxoglutarate + L-glutamine zwitterion + NADPH <=> NADP(+) + 2 L-glutamate | intracellular | 1.4.1.13 | lwe1750 or lwe1751 or lwe0526 or lwe1916 or lwe1682 or MetaCyc_GI5X_1797_MONOMER or MetaCyc_GI5X_1798_MONOMER | -
L-glutamate:NAD+ oxidoreductase (transaminating) | H(+) + NADH(2-) + 2-oxoglutarate + L-glutamine zwitterion <=> NAD(+) + 2 L-glutamate | intracellular | 1.4.1.14 | lwe1750 or lwe1751 or lwe0526 or lwe1916 or lwe1682 | -
L-Glutamate:NADP+ oxidoreductase (deaminating) | H2O + NADP(+) + L-glutamate <=> H(+) + NH4(+) + 2-oxoglutarate + NADPH | intracellular | 1.4.1.13, 1.4.1.2, 1.4.1.3, 1.4.1.4 | lwe0526 or lwe1750 or lwe1751 or lwe1916 or MetaCyc_GI5X_542_MONOMER or MetaCyc_GI5X_1797_MONOMER or MetaCyc_GI5X_1798_MONOMER | -
L-glutamate:NAD+ oxidoreductase (deaminating) | H2O + NAD(+) + L-glutamate <=> H(+) + NADH(2-) + NH4(+) + 2-oxoglutarate | intracellular | 1.4.1.2, 1.4.1.3, 1.4.1.4 | lwe0526 or lwe1750 or lwe1751 or lwe1916 | -
L-Alanine:2-oxoglutarate aminotransferase | pyruvate + L-glutamate <=> 2-oxoglutarate + L-alanine zwitterion | intracellular | 2.6.1.2 | lwe1592 or lwe1916 | -
4-aminobutanoate:2-oxoglutarate aminotransferase | 4-oxobutanoate + L-glutamate <=> 4-aminobutanoate + 2-oxoglutarate | intracellular | 2.6.1.19 | MetaCyc_GI5X_1623_MONOMER | -
L-glutamate 1-carboxy-lyase (4-aminobutanoate-forming) | H(+) + L-glutamate <=> CO(2) + 4-aminobutanoate | intracellular | 4.1.1.15, 4.1.1.19 | lwe2381 or MetaCyc_GI5X_2456_MONOMER | -
L-Alanine:NAD+ oxidoreductase (deaminating) | H2O + L-alanine zwitterion + NAD(+) <=> H(+) + NADH(2-) + NH4(+) + pyruvate | intracellular | 1.4.1.1 | lwe1592 or MetaCyc_GI5X_1614_MONOMER | -
Succinate-semialdehyde:NAD+ oxidoreductase | 2 H(+) + NADH(2-) + succinate(2-) <=> 4-oxobutanoate + H2O + NAD(+) | intracellular | 1.2.1.16, 1.2.1.24 | lwe0897 | -
Succinate-semialdehyde:NADP+ oxidoreductase | 2 H(+) + succinate(2-) + NADPH <=> 4-oxobutanoate + H2O + NADP(+) | intracellular | 1.2.1.16, 1.2.1.79 | lwe0897 or MetaCyc_GI5X_917_MONOMER | -
L-Glutamate:ammonia ligase (ADP-forming) | H(+) + L-glutamine zwitterion + ADP + phosphate <=> NH4(+) + ATP + L-glutamate | intracellular | 6.3.1.2 | lwe1314 or MetaCyc_GI5X_1336_MONOMER | -
L-glutamine:D-fructose-6-phosphate isomerase (deaminating) | L-glutamine zwitterion + beta-D-fructofuranose 6-phosphate(2-) <=> 2-ammonio-2-deoxy-D-glucopyranose 6-phosphate(1-) + L-glutamate | intracellular | 2.6.1.16 | lwe0695 or lwe0939 or lwe2301 or lwe2687 or MetaCyc_GI5X_712_MONOMER or MetaCyc_GI5X_2069_MONOMER | -
L-Glutamine amidohydrolase | H2O + L-glutamine zwitterion <=> NH4(+) + L-glutamate | intracellular | 1.4.1.13, 1.4.7.1, 3.5.1.2, 3.5.1.38, 4.3.3.6, 6.3.5.4, 6.3.5.5 | lwe1314 or MetaCyc_GI5X_2173_MONOMER or MetaCyc_GI5X_1704_MONOMER or MetaCyc_GI5X_1797_MONOMER or MetaCyc_GI5X_1798_MONOMER or MetaCyc_GI5X_1904_MONOMER or MetaCyc_GI5X_1905_MONOMER | -
L-Alanine:glyoxylate aminotransferase | pyruvate + glycine <=> L-alanine zwitterion + glyoxylate | intracellular | 2.6.1.44 | lwe1592 | -
L-alanine:oxaloacetate aminotransferase | pyruvate + L-aspartate(1-) <=> L-alanine zwitterion + oxaloacetate | intracellular | 2.6.1.12 | lwe1592 | -
L-Citrulline:L-aspartate ligase (AMP-forming) | H(+) + diphosphate(3-) + AMP + (N(omega)-L-arginino)succinate(1-) <=> L-citrulline zwitterion + ATP + L-aspartate(1-) | intracellular | 6.3.4.5 | lwe2111 or MetaCyc_GI5X_2162_MONOMER | -
2-(Nomega-L-arginino)succinate arginine-lyase (fumarate-forming) | L-argininium(1+) + fumarate(2-) <=> (N(omega)-L-arginino)succinate(1-) | intracellular | 4.3.2.1 | lwe2112 or MetaCyc_GI5X_2163_MONOMER | -

Subsystem: Alanine, aspartate and glutamate metabolism